# Phenylalanine metabolism - Lentisphaera profundi
KEGG pathway lpro00360
Organism: Lentisphaera profundi (Prokaryotes > Bacteria > Lentisphaerota > Lentisphaera)
Projected from a reference pathway through KEGG orthologs, so not all of it need apply to this organism.
Only part of this genome's gene assignments is listed here.
Class: Metabolism > Amino acid metabolism

[Reactions]
- Phenylpyruvate <=> L-Phenylalanine. L-Phenylalanine + 2-Oxoglutarate <=> Phenylpyruvate + L-Glutamate (R00694, EC 2.6.1.9). Catalysed by histidinol-phosphate aminotransferase: hisC (PQO03_03395), hisC (PQO03_04105).
